C1qb
Organism: Rattus norvegicus
Protein name: Complement C1q subcomponent subunit B

Receptors in cell-cell communication lists:
1. Adcy5 (Adenylate cyclase type 5): listed by ConnectomeDB2025; inferred from the human pair; PMID 32894219
2. Adgrb1 (Adhesion G protein-coupled receptor B1): listed by ConnectomeDB2025; inferred from the human pair; PMID 32894219
3. Cd33: listed by ConnectomeDB2025; inferred from the human pair; PMID 28325905
4. Cd44 (CD44 antigen): listed by ConnectomeDB2025; inferred from the human pair; PMID 32894219
5. Gpr62: listed by ConnectomeDB2025; inferred from the human pair; PMID 32894219
6. Lair1 (Leukocyte-associated immunoglobulin-like receptor 1): listed by ConnectomeDB2025; inferred from the human pair; PMID 28325905
7. Lrp1 (Prolow-density lipoprotein receptor-related protein 1): listed by ConnectomeDB2025; inferred from the human pair; PMID 11560994
8. Met (Hepatocyte growth factor receptor): listed by ConnectomeDB2025; inferred from the human pair; PMID 32894219